# Homologous recombination - Bradyrhizobium icense
KEGG pathway bic03440
Organism: Bradyrhizobium icense (Prokaryotes > Bacteria > Alphaproteobacteria > Bradyrhizobium)
Projected from a reference pathway through KEGG orthologs, so not all of it need apply to this organism.
Class: Genetic Information Processing > Replication and repair

## Genes
  LMTR13_21255: single-stranded-DNA-specific exonuclease RecJ [K07462; EC 3.1.-.-]
  LMTR13_19585: single-stranded DNA-binding protein [K03111]
  LMTR13_00985: DNA replication/repair protein RecF [K03629]
  LMTR13_18125: DNA repair protein RecO [K03584]
  LMTR13_02515: recombination protein RecR [K06187]
  LMTR13_15285: recombinase RecA [K03553]
  LMTR13_02450: DNA polymerase I [K02335; EC 2.7.7.7]
  LMTR13_03915: Holliday junction DNA helicase RuvA [K03550]
  LMTR13_03925: Holliday junction DNA helicase RuvB [K03551; EC 5.6.2.4]
  LMTR13_03910: crossover junction endodeoxyribonuclease RuvC [K01159; EC 3.1.21.10]
  LMTR13_19890: ATP-dependent DNA helicase RecG [K03655; EC 5.6.2.4]
  LMTR13_18930: DNA polymerase III subunit alpha [K02337; EC 2.7.7.7]
  LMTR13_00995: DNA polymerase III subunit beta [K02338; EC 2.7.7.7]
  LMTR13_02505: DNA polymerase III subunit gamma/tau [K02343; EC 2.7.7.7]
  LMTR13_38530: DNA polymerase III subunit delta [K02340; EC 2.7.7.7]
  LMTR13_20315: DNA polymerase III subunit delta' [K02341; EC 2.7.7.7]
  LMTR13_00020: DNA polymerase III subunit epsilon [K02342; EC 2.7.7.7]
  LMTR13_05115: hypothetical protein [K02342; EC 2.7.7.7]
  LMTR13_22510: DNA polymerase III subunit chi [K02339; EC 2.7.7.7]
  LMTR13_37615: primosomal protein N' [K04066; EC 5.6.2.4]
